Potri.014G066500 targets
Populus trichocarpa, PlantRegMap

Method: promoter scan with the factor's binding motif, no further support

Genes with the motif in their promoter (506):
Potri.T074800 Potri.018G001600 Potri.008G184600 Potri.009G161300 Potri.010G109600 Potri.006G138900 Potri.009G097700 Potri.006G153000 Potri.019G086300 Potri.005G080700 Potri.019G101400 Potri.005G248900 Potri.001G022500 Potri.T068200 Potri.004G103100 Potri.018G047300 Potri.T054600 Potri.006G033300 Potri.T021400 Potri.015G004100 Potri.009G040900 Potri.T006300 Potri.016G116900 Potri.008G081100 Potri.007G074800
Potri.006G198100 Potri.T068600 Potri.005G137000 Potri.009G033800 Potri.006G230300 Potri.006G153400 Potri.002G046300 Potri.016G049000 Potri.017G142900 Potri.013G010000 Potri.011G107000 Potri.001G356700 Potri.004G054600 Potri.018G123600 Potri.006G160400 Potri.011G013600 Potri.014G110900 Potri.004G160700 Potri.007G064900 Potri.006G044800 Potri.013G008600 Potri.018G036600 Potri.005G233400 Potri.003G140800 Potri.009G067500
Potri.001G469200 Potri.T002500 Potri.002G196400 Potri.010G083800 Potri.012G137600 Potri.013G148500 Potri.018G083500 Potri.012G060600 Potri.009G017000 Potri.015G146300 Potri.003G193600 Potri.001G411600 Potri.001G240200 Potri.017G051500 Potri.015G039000 Potri.003G019300 Potri.008G214500 Potri.001G415600 Potri.016G046900 Potri.016G015500 Potri.011G083900 Potri.014G079900 Potri.010G202400 Potri.004G135400 Potri.002G202900
Potri.017G012500 Potri.013G095100 Potri.002G022800 Potri.019G074600 Potri.011G139400 Potri.012G133000 Potri.001G311300 Potri.014G009800 Potri.003G151300 Potri.018G060400 Potri.017G080000 Potri.001G352900 Potri.002G049200 Potri.009G107200 Potri.010G177800 Potri.013G047300 Potri.006G046500 Potri.001G420800 Potri.005G192600 Potri.002G195100 Potri.004G118400 Potri.007G070900 Potri.009G030300 Potri.006G125500 Potri.008G219400
Potri.005G150700 Potri.004G098800 Potri.018G088600 Potri.001G048100 Potri.001G129700 Potri.011G159500 Potri.002G082400 Potri.002G094500 Potri.011G086000 Potri.007G079000 Potri.012G017600 Potri.008G158200 Potri.015G017700 Potri.014G198100 Potri.002G088700 Potri.011G130700 Potri.003G084600 Potri.013G113800 Potri.010G050400 Potri.001G127300 Potri.008G158000 Potri.015G087300 Potri.008G004300 Potri.014G111900 Potri.019G074700
Potri.015G123700 Potri.011G107200 Potri.011G034200 Potri.008G060300 Potri.005G183100 Potri.013G094400 Potri.014G087700 Potri.007G028500 Potri.014G147900 Potri.019G119700 Potri.011G012300 Potri.010G205900 Potri.010G198300 Potri.019G133500 Potri.002G074900 Potri.001G169600 Potri.008G140400 Potri.006G156900 Potri.009G057400 Potri.006G220300 Potri.011G105400 Potri.017G012000 Potri.001G178900 Potri.007G029100 Potri.005G097100
Potri.006G021600 Potri.002G195500 Potri.004G064400 Potri.005G195700 Potri.001G333600 Potri.004G103200 Potri.006G192800 Potri.013G124700 Potri.T110800 Potri.014G172800 Potri.002G050600 Potri.001G384200 Potri.006G218400 Potri.008G142200 Potri.015G025200 Potri.010G056500 Potri.012G098500 Potri.002G038700 Potri.009G121700 Potri.007G096300 Potri.018G054000 Potri.015G108900 Potri.005G123900 Potri.015G101000 Potri.014G184700
Potri.011G072300 Potri.011G021600 Potri.015G135700 Potri.008G037700 Potri.002G121000 Potri.006G218300 Potri.015G002600 Potri.002G218500 Potri.T165000 Potri.016G128200 Potri.004G113200 Potri.005G020800 Potri.017G045900 Potri.003G129800 Potri.T067600 Potri.003G072100 Potri.011G091300 Potri.017G018100 Potri.002G224600 Potri.003G050100 Potri.015G114300 Potri.002G100900 Potri.003G086900 Potri.001G194800 Potri.005G042300
Potri.007G074000 Potri.016G103300 Potri.005G095600 Potri.005G174700 Potri.003G108800 Potri.008G149200 Potri.001G348700 Potri.005G213800 Potri.001G160100 Potri.016G031100 Potri.018G099200 Potri.004G155400 Potri.008G157900 Potri.002G259000 Potri.006G160300 Potri.T141600 Potri.005G139100 Potri.001G195800 Potri.002G031600 Potri.007G099100 Potri.012G046500 Potri.013G149200 Potri.002G063500 Potri.003G193800 Potri.002G015600
Potri.005G014700 Potri.014G055100 Potri.003G157100 Potri.010G072000 Potri.010G059700 Potri.009G063800 Potri.001G243300 Potri.011G146100 Potri.016G092100 Potri.001G057700 Potri.002G115900 Potri.005G155200 Potri.T087900 Potri.013G122700 Potri.001G333800 Potri.002G051600 Potri.008G082000 Potri.003G082400 Potri.019G101500 Potri.006G158600 Potri.016G088600 Potri.009G101800 Potri.001G042600 Potri.008G132800 Potri.T005500
Potri.001G076300 Potri.T007900 Potri.T069300 Potri.011G040500 Potri.001G012100 Potri.004G162700 Potri.003G002200 Potri.013G071600 Potri.015G017600 Potri.012G120400 Potri.010G213000 Potri.003G168400 Potri.001G003900 Potri.010G155000 Potri.003G003000 Potri.012G064300 Potri.009G167700 Potri.008G156600 Potri.003G092200 Potri.015G137700 Potri.002G066400 Potri.006G129900 Potri.010G167200 Potri.T128100 Potri.008G202800
Potri.010G039700 Potri.002G090900 Potri.005G084500 Potri.005G040500 Potri.006G270000 Potri.007G061700 Potri.016G100100 Potri.011G160700 Potri.003G212400 Potri.001G312200 Potri.001G317400 Potri.018G019000 Potri.001G456000 Potri.008G021800 Potri.015G132300 Potri.001G444400 Potri.002G012500 Potri.008G021900 Potri.007G023300 Potri.016G125000 Potri.006G063600 Potri.001G187600 Potri.002G161900 Potri.014G080500 Potri.010G125900
Potri.005G251000 Potri.015G024600 Potri.005G169300 Potri.002G090200 Potri.006G236600 Potri.006G024300 Potri.010G233200 Potri.008G120800 Potri.002G139700 Potri.005G137300 Potri.012G104200 Potri.008G072600 Potri.006G153800 Potri.010G183400 Potri.004G088900 Potri.002G186000 Potri.006G199500 Potri.001G129600 Potri.016G037200 Potri.008G161700 Potri.004G152400 Potri.008G213200 Potri.007G058500 Potri.009G043600 Potri.005G151400
Potri.013G061600 Potri.011G107100 Potri.001G241800 Potri.001G242500 Potri.009G136700 Potri.001G396500 Potri.008G068500 Potri.002G156200 Potri.003G173200 Potri.010G180000 Potri.004G030200 Potri.005G041500 Potri.012G001700 Potri.001G056200 Potri.012G137200 Potri.017G011000 Potri.016G009500 Potri.010G234500 Potri.003G137400 Potri.019G013500 Potri.013G123200 Potri.009G086700 Potri.001G173800 Potri.005G094900 Potri.014G094100
Potri.004G061500 Potri.009G167900 Potri.005G257900 Potri.009G107300 Potri.009G145800 Potri.004G132600 Potri.002G227700 Potri.001G445600 Potri.001G127200 Potri.010G043100 Potri.001G371600 Potri.010G030200 Potri.008G008300 Potri.018G123700 Potri.001G155400 Potri.001G328400 Potri.011G084300 Potri.005G178000 Potri.014G175800 Potri.001G259500 Potri.005G210200 Potri.001G237500 Potri.018G053900 Potri.019G120500 Potri.006G174500
Potri.016G002600 Potri.019G018500 Potri.001G367500 Potri.016G110500 Potri.008G164400 Potri.014G127700 Potri.005G069500 Potri.006G162000 Potri.014G060500 Potri.009G145400 Potri.015G074100 Potri.001G112400 Potri.008G194300 Potri.004G181300 Potri.010G147500 Potri.013G021700 Potri.004G193400 Potri.014G122400 Potri.011G021500 Potri.014G116300 Potri.011G013100 Potri.017G060400 Potri.012G013800 Potri.001G449600 Potri.010G034600
Potri.001G125700 Potri.018G070300 Potri.010G089800 Potri.018G028500 Potri.011G014100 Potri.011G059500 Potri.004G222400 Potri.004G113300 Potri.006G086100 Potri.004G112800 Potri.002G262800 Potri.014G060300 Potri.002G160600 Potri.010G241700 Potri.001G308000 Potri.015G069000 Potri.014G125300 Potri.008G068900 Potri.002G090100 Potri.001G157300 Potri.008G196300 Potri.008G213700 Potri.014G153800 Potri.T069700 Potri.005G110400
Potri.005G161500 Potri.T113400 Potri.010G072300 Potri.005G211700 Potri.007G024000 Potri.001G236000 Potri.008G148800 Potri.006G057400 Potri.003G173100 Potri.010G084200 Potri.017G091900 Potri.002G245500 Potri.013G030700 Potri.009G124100 Potri.011G158300 Potri.012G039400 Potri.011G086100 Potri.010G124000 Potri.003G094100 Potri.003G175900 Potri.003G117700 Potri.011G013300 Potri.010G230900 Potri.001G173200 Potri.015G030700
Potri.014G189300 Potri.001G173000 Potri.002G080200 Potri.004G125000 Potri.002G115600 Potri.013G148700 Potri.001G341400 Potri.004G099900 Potri.013G023800 Potri.009G058800 Potri.010G124900 Potri.016G025100 Potri.016G029600 Potri.014G033100 Potri.010G166600 Potri.001G121600 Potri.T069500 Potri.002G197200 Potri.001G142200 Potri.010G225700 Potri.011G095900 Potri.002G213700 Potri.013G077100 Potri.016G011200 Potri.001G060200
Potri.012G102200 Potri.014G013800 Potri.002G101500 Potri.010G110800 Potri.009G075400 Potri.018G103400 Potri.007G055000 Potri.011G153700 Potri.011G108700 Potri.006G066700 Potri.010G178200 Potri.003G159300 Potri.009G165100 Potri.010G213600 Potri.018G132000 Potri.012G049400 Potri.011G083600 Potri.T016500 Potri.006G090800 Potri.003G119200 Potri.011G107900 Potri.009G050600 Potri.008G135900 Potri.002G082100 Potri.001G349100
Potri.001G432300 Potri.001G164300 Potri.008G038200 Potri.005G003600 Potri.013G052900 Potri.015G025100
